A KEGG organism pathway
Organism: Stieleria bergensis SV_7m_r (Prokaryotes > Bacteria > Planctomycetota > Pirellulales)
Derived from the reference map by orthology, which does not show that the pathway is active here.
Only part of this genome's gene assignments is listed here.

## Genes
* recG (SV7mr_32460): ATP-dependent DNA helicase RecG [K03655; EC 5.6.2.4]

This pathway is Homologous recombination - Stieleria bergensis SV_7m_r.
KEGG pathway sber03440
Class: Genetic Information Processing > Replication and repair
